# Integrated stress response (ISR) signaling pathway - Thermomicrobium roseum
KEGG pathway tro04156
Organism: Thermomicrobium roseum (Prokaryotes > Bacteria > Thermomicrobiota > Thermomicrobium)
Genes are placed on KEGG's reference pathway by orthology. The organism may not use every step.
Only part of this genome's gene assignments is listed here.
Class: Cellular Processes > Cell growth and death

Genes
* dnaK (trd_1640): molecular chaperone DnaK [K04043]
* groL (trd_1300): chaperonin GroEL [K04077; EC 5.6.1.7]
* trd_1677: putative groEL [K04077; EC 5.6.1.7]
